Quorum sensing - Paradevosia tibetensis
KEGG pathway yti02024
Organism: Paradevosia tibetensis (Prokaryotes > Bacteria > Alphaproteobacteria > Paradevosia)
The steps and any description are KEGG's general ones. This genome's genes are matched to them by orthology.
Class: Cellular Processes > Cellular community - prokaryotes

Quorum sensing (QS) is a regulatory system that allows bacteria to share information about cell density and adjust gene expression accordingly. All QS bacteria produce and release chemical signal molecules called autoinducers (AIs) that increase in concentration as a function of cell density. The most commonly studied AIs belong to one of the following three categories: acylated homoserine lactones, also referred to as AI-1, used by Gram-negative bacteria; peptide signals, used by Gram-positive bacteria; and AI-2, used by both Gram-negative and Gram-positive bacteria. QS can be divided into at least 4 steps: production of AIs by the bacterial cell; release of AIs, either actively or passively, into the surrounding environment; recognition of AIs by specific receptors; and leading to changes in gene regulation once they exceed a threshold concentration. The processes controlled by QS include virulence, competence, conjugation, antibiotic production, motility, sporulation, and biofilm formation.

## Interactions and regulation (reference wiring, genes placed by orthology)
* Key: -> activation, -| inhibition, => induced expression, =| repressed expression, --- binding, -+- dissociation, ..> indirect effect, -/- lost interaction, ... state change.
* FNA67_08280 [crp]/FNA67_08400 [crp]/FNA67_01745 [crp] => FNA67_01910 [zur]

## Genes
* hfq (FNA67_10785): RNA chaperone Hfq [K03666]
* trpE (FNA67_10200): anthranilate synthase component I [K01657; EC 4.1.3.27]
* FNA67_10195: aminodeoxychorismate/anthranilate synthase component II [K01658; EC 4.1.3.27]
* FNA67_15930: 3-deoxy-7-phosphoheptulonate synthase [K01626; EC 2.5.1.54]
* FNA67_06870: 3-deoxy-7-phosphoheptulonate synthase class II [K01626; EC 2.5.1.54]
* FNA67_14475: PhzF family phenazine biosynthesis protein [K06998; EC 5.3.3.17]
* FNA67_07750: response regulator [K07667]
* FNA67_03975: LuxR family transcriptional regulator [K18098]
* FNA67_16485: ABC transporter substrate-binding protein [K02055]
* FNA67_16565: ABC transporter substrate-binding protein [K02055]
* FNA67_02225: ABC transporter substrate-binding protein [K02055]
* FNA67_03205: extracellular solute-binding protein [K02055]
* FNA67_16495: ABC transporter permease subunit [K02053]
* FNA67_16550: ABC transporter permease [K02053]
* FNA67_12705: ABC transporter permease subunit [K02053]
* FNA67_02215: ABC transporter permease [K02053]
* FNA67_03215: ABC transporter permease [K02053]
* FNA67_12700: ABC transporter permease subunit [K02054]
* FNA67_16490: ABC transporter permease subunit [K02054]
* FNA67_16555: ABC transporter permease [K02054]
* FNA67_02220: ABC transporter permease [K02054]
* FNA67_03210: ABC transporter permease [K02054]
* FNA67_16500: ABC transporter ATP-binding protein [K02052]
* FNA67_16560: ABC transporter ATP-binding protein [K02052]
* FNA67_12710: ABC transporter ATP-binding protein [K02052]
* FNA67_03220: ABC transporter ATP-binding protein [K02052]
* FNA67_02210: ABC transporter ATP-binding protein [K02052]
* FNA67_07330: ABC transporter substrate-binding protein [K01999]
* FNA67_07430: ABC transporter substrate-binding protein [K01999]
* FNA67_20345: ABC transporter substrate-binding protein [K01999]
* FNA67_12130: ABC transporter substrate-binding protein [K01999]
* FNA67_10565: branched-chain amino acid ABC transporter substrate-binding protein [K01999]
* FNA67_10605: ABC transporter substrate-binding protein [K01999]
* FNA67_10710: ABC transporter substrate-binding protein [K01999]
* FNA67_10510: ABC transporter substrate-binding protein [K01999]
* FNA67_07325: branched-chain amino acid ABC transporter permease [K01997]
* FNA67_07425: branched-chain amino acid ABC transporter permease [K01997]
* FNA67_20360: branched-chain amino acid ABC transporter permease [K01997]
* FNA67_12125: branched-chain amino acid ABC transporter permease [K01997]
* FNA67_10570: branched-chain amino acid ABC transporter permease [K01997]
* FNA67_10610: branched-chain amino acid ABC transporter permease [K01997]
* FNA67_10705: branched-chain amino acid ABC transporter permease [K01997]
* FNA67_10515: branched-chain amino acid ABC transporter permease [K01997]
* FNA67_07420: ATP-binding cassette domain-containing protein [K01995]
* FNA67_07320: branched-chain amino acid ABC transporter permease [K01998]
* FNA67_20355: branched-chain amino acid ABC transporter permease [K01998]
* FNA67_12120: branched-chain amino acid ABC transporter permease [K01998]
* FNA67_10575: branched-chain amino acid ABC transporter permease [K01998]
* FNA67_10615: branched-chain amino acid ABC transporter permease [K01998]
* FNA67_10700: branched-chain amino acid ABC transporter permease [K01998]
* FNA67_07315: ABC transporter ATP-binding protein [K01995]
* FNA67_20370: ABC transporter ATP-binding protein [K01995]
* FNA67_12140: ABC transporter ATP-binding protein [K01995]
* FNA67_10525: ABC transporter ATP-binding protein [K01995]
* FNA67_10580: ABC transporter ATP-binding protein [K01995]
* FNA67_10620: ABC transporter ATP-binding protein [K01995]
* FNA67_10695: ABC transporter ATP-binding protein [K01995]
* FNA67_07310: ABC transporter ATP-binding protein [K01996]
* FNA67_07415: ABC transporter ATP-binding protein [K01996]
* FNA67_20365: ABC transporter ATP-binding protein [K01996]
* FNA67_12135: ABC transporter ATP-binding protein [K01996]
* FNA67_10530: ABC transporter ATP-binding protein [K01996]
* FNA67_10585: ABC transporter ATP-binding protein [K01996]
* FNA67_10625: ABC transporter ATP-binding protein [K01996]
* FNA67_10690: ABC transporter ATP-binding protein [K01996]
* FNA67_07500: DUF642 domain-containing protein [K20276]
* FNA67_15385: type I secretion C-terminal target domain-containing protein [K20276]
* FNA67_18265: long-chain fatty acid--CoA ligase [K01897; EC 6.2.1.3]
* FNA67_08280: Crp/Fnr family transcriptional regulator [K10914]
* FNA67_08400: Crp/Fnr family transcriptional regulator [K10914]
* FNA67_01745: cyclic nucleotide-binding domain-containing protein [K10914]
* FNA67_01910: transcriptional repressor [K09823]
* FNA67_03390: peptide ABC transporter substrate-binding protein [K15580]
* FNA67_18245: peptide ABC transporter substrate-binding protein [K15580]
* FNA67_05870: peptide ABC transporter substrate-binding protein [K15580]
* FNA67_03410: ABC transporter permease [K15581]
* FNA67_18240: ABC transporter permease subunit [K15581]
* FNA67_03405: ABC transporter permease [K15582]
* FNA67_18235: ABC transporter permease subunit [K15582]
* FNA67_03400: ABC transporter ATP-binding protein [K15583]
* FNA67_18230: ABC transporter ATP-binding protein [K15583]
* FNA67_03395: ABC transporter ATP-binding protein [K10823]
* FNA67_18225: ATP-binding cassette domain-containing protein [K10823]
* FNA67_03615: ABC transporter substrate-binding protein [K02035]
* FNA67_00185: ABC transporter substrate-binding protein [K02035]
* FNA67_04620: ABC transporter substrate-binding protein [K02035]
* FNA67_07140: ABC transporter substrate-binding protein [K02035]
* FNA67_07805: ABC transporter substrate-binding protein [K02035]
* FNA67_07880: ABC transporter substrate-binding protein [K02035]
* FNA67_07980: ABC transporter substrate-binding protein [K02035]
* FNA67_08160: ABC transporter substrate-binding protein [K02035]
* FNA67_08195: ABC transporter substrate-binding protein [K02035]
* FNA67_12485: ABC transporter substrate-binding protein [K02035]
* FNA67_12645: ABC transporter substrate-binding protein [K02035]
* FNA67_17130: ABC transporter substrate-binding protein [K02035]
* FNA67_08915: hypothetical protein [K02035]
* FNA67_09045: peptide ABC transporter substrate-binding protein [K02035]
* FNA67_17790: ABC transporter substrate-binding protein [K02035]
* FNA67_05655: ABC transporter substrate-binding protein [K02035]
* FNA67_02025: ABC transporter substrate-binding protein [K02035]
* FNA67_05935: ABC transporter substrate-binding protein [K02035]
* FNA67_18770: ABC transporter substrate-binding protein [K02035]
* FNA67_02405: ABC transporter substrate-binding protein [K02035]
* FNA67_06095: peptide ABC transporter substrate-binding protein [K02035]
* FNA67_06165: ABC transporter substrate-binding protein [K02035]
* FNA67_19275: ABC transporter substrate-binding protein [K02035]
* FNA67_03110: ABC transporter substrate-binding protein [K02035]
* FNA67_03180: ABC transporter substrate-binding protein [K02035]
* FNA67_03620: ABC transporter permease [K02033]
* FNA67_00180: ABC transporter permease [K02033]
* FNA67_04615: ABC transporter permease [K02033]
* FNA67_07130: ABC transporter permease [K02033]
* FNA67_07810: ABC transporter permease [K02033]
* FNA67_07885: ABC transporter permease [K02033]
* FNA67_08170: ABC transporter permease [K02033]
* FNA67_08200: ABC transporter permease [K02033]
* FNA67_12495: ABC transporter permease [K02033]
* FNA67_12640: ABC transporter permease [K02033]
* FNA67_17125: ABC transporter permease [K02033]
* FNA67_08910: ABC transporter permease [K02033]
* FNA67_09050: ABC transporter permease [K02033]
* FNA67_17795: ABC transporter permease [K02033]
* FNA67_05660: ABC transporter permease [K02033]
* FNA67_02035: ABC transporter permease [K02033]
* FNA67_05940: ABC transporter permease [K02033]
* FNA67_18775: ABC transporter permease [K02033]
* FNA67_02410: ABC transporter permease [K02033]
* FNA67_06100: ABC transporter permease [K02033]
* FNA67_06170: ABC transporter permease [K02033]
* FNA67_03095: ABC transporter permease [K02033]
* FNA67_03185: ABC transporter permease [K02033]
* FNA67_19280: ABC transporter permease [K02033]
* FNA67_07985: ABC transporter permease [K02033]
* FNA67_03625: ABC transporter permease [K02034]
* FNA67_00175: ABC transporter permease [K02034]
* FNA67_04610: ABC transporter permease [K02034]
* FNA67_07125: ABC transporter permease [K02034]
* FNA67_07815: ABC transporter permease [K02034]
* FNA67_07890: ABC transporter permease [K02034]
* FNA67_07990: ABC transporter permease [K02034]
* FNA67_08165: ABC transporter permease [K02034]
* FNA67_08205: ABC transporter permease [K02034]
* FNA67_12500: ABC transporter permease [K02034]
* FNA67_12635: ABC transporter permease [K02034]
* FNA67_17120: ABC transporter permease [K02034]
* FNA67_09055: ABC transporter permease [K02034]
* FNA67_17800: ABC transporter permease [K02034]
* FNA67_05665: ABC transporter permease [K02034]
* FNA67_02040: ABC transporter permease [K02034]
* FNA67_05945: dipeptide/oligopeptide/nickel ABC transporter permease/ATP-binding protein [K02031]
* FNA67_18780: ABC transporter permease [K02034]
* FNA67_02415: ABC transporter permease [K02034]
* FNA67_06105: ABC transporter permease [K02034]
* FNA67_06175: ABC transporter permease [K02034]
* FNA67_19285: ABC transporter permease [K02034]
* FNA67_03100: ABC transporter permease [K02034]
* FNA67_03190: ABC transporter permease [K02034]
* FNA67_03630: ABC transporter ATP-binding protein [K02031]
* FNA67_00170: ABC transporter ATP-binding protein [K02031]
* FNA67_04605: ABC transporter ATP-binding protein [K02031]
* FNA67_07115: ABC transporter ATP-binding protein [K02031]
* FNA67_07820: ABC transporter ATP-binding protein [K02031]
* FNA67_07895: ABC transporter ATP-binding protein [K02031]
* FNA67_07995: ABC transporter ATP-binding protein [K02031]
* FNA67_08210: ABC transporter ATP-binding protein [K02031]
* FNA67_12505: ABC transporter ATP-binding protein [K02031]
* FNA67_17115: ABC transporter ATP-binding protein [K02031]
* FNA67_09060: ABC transporter ATP-binding protein [K02031]
* FNA67_17805: ABC transporter ATP-binding protein [K02031]
* FNA67_05670: ABC transporter ATP-binding protein [K02031]
* FNA67_02045: ABC transporter ATP-binding protein [K02031]
* FNA67_02420: ABC transporter ATP-binding protein [K02031]
* FNA67_06080: ABC transporter ATP-binding protein [K02031]
* FNA67_06185: ABC transporter ATP-binding protein [K02031]
* FNA67_19245: ABC transporter ATP-binding protein [K02031]
* FNA67_03105: dipeptide ABC transporter ATP-binding protein [K02031]
* FNA67_18785: ABC transporter ATP-binding protein [K02031]
* FNA67_12630: ABC transporter ATP-binding protein [K02031]
* FNA67_08155: ABC transporter ATP-binding protein [K02031]
* FNA67_03175: ABC transporter ATP-binding protein [K02031]
* FNA67_07110: ATP-binding cassette domain-containing protein [K02032]
* FNA67_12625: ABC transporter ATP-binding protein [K02032]
* FNA67_18790: ABC transporter ATP-binding protein [K02032]
* FNA67_05950: ABC transporter ATP-binding protein [K02032]
* FNA67_06085: ATP-binding cassette domain-containing protein [K02032]
* FNA67_08000: ABC transporter ATP-binding protein [K02032]
* FNA67_03170: ABC transporter ATP-binding protein [K02032]
* FNA67_12510: ATP-binding cassette domain-containing protein [K02032]
* FNA67_05675: ATP-binding cassette domain-containing protein [K02032]
* yidC (FNA67_02770): membrane protein insertase YidC [K03217]
* secD (FNA67_11390): protein translocase subunit SecD [K12257]
* secE (FNA67_13415): preprotein translocase subunit SecE [K03073]
* secG (FNA67_10215): preprotein translocase subunit SecG [K03075]
* secY (FNA67_13240): preprotein translocase subunit SecY [K03076]
* yajC (FNA67_11395): preprotein translocase subunit YajC [K03210]
* secA (FNA67_19040): preprotein translocase subunit SecA [K03070; EC 7.4.2.8]
* ftsY (FNA67_19820): signal recognition particle-docking protein FtsY [K03110]
* secB (FNA67_18545): protein-export chaperone SecB [K03071]
* FNA67_19790: signal recognition particle protein [K03106; EC 3.6.5.4]
